Eukaryotic transcription initiation
Organism: Mus musculus. WikiPathways WP405.
This pathway was inferred from Homo sapiens pathway WP405.gpml (WP405_r141642) with a 100.0% conversion rate.
Classified as: RNA polymerase I transcription initiation pathway; RNA polymerase II transcription initiation pathway; RNA polymerase III transcription initiation pathway

In eukaryotes, RNA polymerase, and therefore the initiation of transcription, requires the presence of a core promoter sequence in the DNA. RNA polymerase is able to bind to core promoters in the presence of various specific transcription factors. The most common type of core promoter in eukaryotes is a short DNA sequence known as a TATA box. The TATA box, as a core promoter, is the binding site for a transcription factor known as TATA binding protein (TBP), which is itself a subunit of another transcription factor, called Transcription Factor II D (TFIID). After TFIID binds to the TATA box via the TBP, five more transcription factors and RNA polymerase combine around the TATA box in a series of stages to form a preinitiation complex. One transcription factor, DNA helicase, has helicase activity and so is involved in the separating of opposing strands of double-stranded DNA to provide access to a single-stranded DNA template. However, only a low, or basal, rate of transcription is driven by the preinitiation complex alone. Other proteins known as activators and repressors, along with any associated coactivators or corepressors, are responsible for modulating transcription rate. (Source: Wikipedia))


Pathway source: http://www.web-books.com/MoBio/Free/Ch4E.htm

Interactions (the order is not curated; it follows the arrows of the diagram):
1. Cell growth leads to RNA polymerase I; RNA polymerase II; RNA polymerase III; (large ribosomal RNAs); (mRNA, snRNPs); (small stable RNAs) (Polr2a, Polr3b, Polr2k, Polr3k, Polr2b, Polr2e, Polr2c, Polr3h, Polr1e, Polr2g, Polr1b, Polr3d, Polr2i, Polr2j, Polr1a, Polr3e, Polr2h, Polr1d, Polr2f) (dashed line)
2. TFIIF leads to TATA; TFIIF; 3'; 5'; 5'; 3'
3. TATA; TFIIF; 3'; 5'; 5'; 3' leads to 3'; 5'; 3'; 5'; 5'
4. 3'; 5'; 5'; 3'; TATA; dsDNA leads to TFIID; TFIIB; TATA; 5'; 3'; 3'; 5'
5. TFIID; TFIIB; TATA; 5'; 3'; 3'; 5' leads to TATA; TFIIF; 3'; 5'; 5'; 3'

Also drawn, without a connecting line: TFIID (Ilk, Taf12, Taf13, Taf5, Taf6, Taf9, Taf7); TFIIA (Gtf2a2); TFIIE (Gtf2e1, Gtf2e2); TFIIB (Gtf2b); TFIIH (Cdk7, Gtf2h2, Ercc3, Gtf2h4, Gtf2h3, Ercc2, Gtf2h1, Ccnh, Mnat1); TFIIF (Gtf2f2); Tbp

Genes and proteins (41): Polr2a, Polr3b, Cdk7, Gtf2a2, Ilk, Gtf2f2, Gtf2b, Polr2k, Polr3k, Taf12, Gtf2h2, Tbp, Polr2b, Polr2e, Polr2c, Ercc3, Polr3h, Gtf2h4, Taf13, Polr1e, Gtf2h3, Taf5, Polr2g, Polr1b, Polr3d, Ercc2, Polr2i, Gtf2h1, Polr2j, Taf6, Polr1a, Gtf2e1, Ccnh, Polr3e, Polr2h, Polr1d, Taf9, Mnat1, Gtf2e2, Polr2f, Taf7

Diagram labels: Transcription initiation factors (TIFs); TATA box binding protein; RNA pol II; TFIIA; TFIIE; TFIIH; Gene regulatory proteins; (recognize surface DNA geometry); Step 1: TBP binds TATA box; Step 2: Association of TIFs and RNA polymerase; Step 3: DNA melting by association with TFIIH; Step 4: Transcription elongation by NTPs; Step 5: RNA elongation with CDT phosphorylation
References:
- Lemon B et al. (2000) Orchestrated response: a symphony of transcription factors for gene control. Genes Dev. PMID 11040209
- Lee TI et al. (1998) Regulation of gene expression by TBP-associated proteins. Genes Dev. PMID 9585500